# Protein homeostasis > ubiquitin-proteasome system > 26S proteasome > 19S regulatory particle > non-ATPase components > regulatory component RPN10

Organism: Selaginella moellendorffii
Source: MapMan bin assignment (PLAZA 5.0)

Genes assigned to this bin (1):
- SMO116G0016

Identifier: 19.2.5.2.2.9
Parent bin: Protein homeostasis > ubiquitin-proteasome system > 26S proteasome > 19S regulatory particle > non-ATPase components
